Organism: Geoglobus ahangari. Proteins placed by automatic annotation (unreviewed entries).

Member: dihydroneopterin aldolase (EC 4.1.2.25). Genes: mptD (GAH_00127, A0A0F7IG57)
  7,8-dihydroneopterin = 6-hydroxymethyl-7,8-dihydropterin + glycolaldehyde [RHEA:10540]
Member: 2-amino-4-hydroxy-6-hydroxymethyldihydropteridine diphosphokinase (EC 2.7.6.3). Genes: mptE (GAH_01423, A0A0F7ID84)
  6-hydroxymethyl-7,8-dihydropterin + ATP = (7,8-dihydropterin-6-yl)methyl diphosphate + AMP + H(+) [RHEA:11412]
Member: GTP cyclohydrolase IV (EC 3.5.4.39). Genes: mptA (GAH_01203, A0A0F7IG17)
  GTP + H2O = 7,8-dihydroneopterin 2',3'-cyclic phosphate + formate + diphosphate + H(+) [RHEA:25860]
Member: beta-ribofuranosylphenol 5'-phosphate synthase (EC 2.4.2.54). Genes: GAH_01805 (A0A0F7DBD8)
  5-phospho-alpha-D-ribose 1-diphosphate + 4-hydroxybenzoate + H(+) = 4-(beta-D-ribofuranosyl)phenol 5'-phosphate + CO2 + diphosphate [RHEA:48556]

Pathway: 5,6,7,8-tetrahydromethanopterin biosynthesis (cofactor biosynthesis) in Geoglobus ahangari.
